Pathway: Peptidoglycan biosynthesis - Kocuria rhizophila
KEGG pathway krh00550
Organism: Kocuria rhizophila (Prokaryotes > Bacteria > Actinomycetota > Kocuria)
Projected from a reference pathway through KEGG orthologs, so not all of it need apply to this organism.
Class: Metabolism > Glycan biosynthesis and metabolism

Reactions
  UDP-N-acetyl-alpha-D-glucosamine => UDP-N-acetyl-3-(1-carboxyvinyl)-D-glucosamine. Phosphoenolpyruvate + UDP-N-acetyl-alpha-D-glucosamine <=> UDP-N-acetyl-3-(1-carboxyvinyl)-D-glucosamine + Orthophosphate (R00660, EC 2.5.1.7). Catalysed by UDP-N-acetylglucosamine 1-carboxyvinyltransferase: murA (KRH_09860), murA (KRH_10340).
  UDP-N-acetyl-3-(1-carboxyvinyl)-D-glucosamine => UDP-N-acetylmuramate. UDP-N-acetylmuramate + NAD+ <=> UDP-N-acetyl-3-(1-carboxyvinyl)-D-glucosamine + NADH + H+ (R03191, EC 1.3.1.98). Catalysed by UDP-N-acetylmuramate dehydrogenase: murB (KRH_05630).
  UDP-N-acetylmuramate => UDP-N-acetylmuramoyl-L-alanine. ATP + UDP-N-acetylmuramate + L-Alanine <=> ADP + Orthophosphate + UDP-N-acetylmuramoyl-L-alanine (R03193, EC 6.3.2.8). Catalysed by UDP-N-acetylmuramate--alanine ligase: murC (KRH_14810).
  UDP-N-acetylmuramoyl-L-alanine => UDP-N-acetylmuramoyl-L-alanyl-D-glutamate. ATP + UDP-N-acetylmuramoyl-L-alanine + D-Glutamate <=> ADP + Orthophosphate + UDP-N-acetylmuramoyl-L-alanyl-D-glutamate (R02783, EC 6.3.2.9). Catalysed by UDP-N-acetylmuramoylalanine--D-glutamate ligase: murD (KRH_14840).
  UDP-N-acetylmuramoyl-L-alanyl-gamma-D-glutamyl-L-lysine + D-Alanyl-D-alanine => UDPMurNAc(oyl-L-Ala-D-gamma-Glu-L-Lys-D-Ala-D-Ala). ATP + UDP-N-acetylmuramoyl-L-alanyl-gamma-D-glutamyl-L-lysine + D-Alanyl-D-alanine <=> ADP + Orthophosphate + UDPMurNAc(oyl-L-Ala-D-gamma-Glu-L-Lys-D-Ala-D-Ala) (R04573, EC 6.3.2.10). Catalysed by UDP-N-acetylmuramoyl-tripeptide--D-alanyl-D-alanine ligase: murF (KRH_14860).
  UDPMurNAc(oyl-L-Ala-D-gamma-Glu-L-Lys-D-Ala-D-Ala) + di-trans,poly-cis-Undecaprenyl phosphate => MurAc(oyl-L-Ala-D-gamma-Glu-L-Lys-D-Ala-D-Ala)-diphospho-undecaprenol. UDPMurNAc(oyl-L-Ala-D-gamma-Glu-L-Lys-D-Ala-D-Ala) + di-trans,poly-cis-Undecaprenyl phosphate <=> UMP + MurAc(oyl-L-Ala-D-gamma-Glu-L-Lys-D-Ala-D-Ala)-diphospho-undecaprenol (R05629, EC 2.7.8.13). Catalysed by phospho-N-acetylmuramoyl-pentapeptide-transferase: mraY (KRH_14850).
  MurAc(oyl-L-Ala-D-gamma-Glu-L-Lys-D-Ala-D-Ala)-diphospho-undecaprenol => Undecaprenyl-diphospho-N-acetylmuramoyl-(N-acetylglucosamine)-L-alanyl-gamma-D-glutamyl-L-lysyl-D-alanyl-D-alanine. MurAc(oyl-L-Ala-D-gamma-Glu-L-Lys-D-Ala-D-Ala)-diphospho-undecaprenol + UDP-N-acetyl-alpha-D-glucosamine <=> Undecaprenyl-diphospho-N-acetylmuramoyl-(N-acetylglucosamine)-L-alanyl-gamma-D-glutamyl-L-lysyl-D-alanyl-D-alanine + UDP (R05662, EC 2.4.1.227). Catalysed by UDP-N-acetylglucosamine--N-acetylmuramyl-(pentapeptide) pyrophosphoryl-undecaprenol N-acetylglucosamine transferase: murG (KRH_14820).
  Undecaprenyl-diphospho-N-acetylmuramoyl-(N-acetylglucosamine)-L-alanyl-gamma-D-glutamyl-L-lysyl-D-alanyl-D-alanine => Undecaprenyl-diphospho-N-acetylmuramoyl-(N-acetylglucosamine)-L-alanyl-D-isoglutaminyl-L-lysyl-D-alanyl-D-alanine. ATP + Undecaprenyl-diphospho-N-acetylmuramoyl-(N-acetylglucosamine)-L-alanyl-gamma-D-glutamyl-L-lysyl-D-alanyl-D-alanine + Ammonia <=> ADP + Orthophosphate + Undecaprenyl-diphospho-N-acetylmuramoyl-(N-acetylglucosamine)-L-alanyl-D-isoglutaminyl-L-lysyl-D-alanyl-D-alanine (R05030, EC 6.3.5.13). Catalysed by lipid II isoglutaminyl synthase (glutamine-hydrolysing): KRH_13680; lipid II isoglutaminyl synthase (glutamine-hydrolysing): KRH_13690.
  UDP-N-acetylmuramoyl-L-alanyl-D-glutamate => UDP-N-acetylmuramoyl-L-alanyl-gamma-D-glutamyl-meso-2,6-diaminopimelate. ATP + UDP-N-acetylmuramoyl-L-alanyl-D-glutamate + meso-2,6-Diaminoheptanedioate <=> ADP + Orthophosphate + UDP-N-acetylmuramoyl-L-alanyl-gamma-D-glutamyl-meso-2,6-diaminopimelate (R02788, EC 6.3.2.13). Catalysed by UDP-N-acetylmuramoyl-L-alanyl-D-glutamate--2,6-diaminopimelate ligase: murE (KRH_14870).
  UDP-N-acetylmuramoyl-L-alanyl-gamma-D-glutamyl-meso-2,6-diaminopimelate + D-Alanyl-D-alanine => UDP-N-acetylmuramoyl-L-alanyl-D-glutamyl-6-carboxy-L-lysyl-D-alanyl-D-alanine. ATP + UDP-N-acetylmuramoyl-L-alanyl-gamma-D-glutamyl-meso-2,6-diaminopimelate + D-Alanyl-D-alanine <=> ADP + Orthophosphate + UDP-N-acetylmuramoyl-L-alanyl-D-glutamyl-6-carboxy-L-lysyl-D-alanyl-D-alanine (R04617, EC 6.3.2.10). Catalysed by UDP-N-acetylmuramoyl-tripeptide--D-alanyl-D-alanine ligase: murF.
  UDP-N-acetylmuramoyl-L-alanyl-D-glutamyl-6-carboxy-L-lysyl-D-alanyl-D-alanine + di-trans,poly-cis-Undecaprenyl phosphate => Undecaprenyl-diphospho-N-acetylmuramoyl-L-alanyl-D-glutamyl-meso-2,6-diaminopimeloyl-D-alanyl-D-alanine. UDP-N-acetylmuramoyl-L-alanyl-D-glutamyl-6-carboxy-L-lysyl-D-alanyl-D-alanine + di-trans,poly-cis-Undecaprenyl phosphate <=> UMP + Undecaprenyl-diphospho-N-acetylmuramoyl-L-alanyl-D-glutamyl-meso-2,6-diaminopimeloyl-D-alanyl-D-alanine (R05630, EC 2.7.8.13). Catalysed by phospho-N-acetylmuramoyl-pentapeptide-transferase: mraY.
  Undecaprenyl-diphospho-N-acetylmuramoyl-L-alanyl-D-glutamyl-meso-2,6-diaminopimeloyl-D-alanyl-D-alanine => Undecaprenyl-diphospho-N-acetylmuramoyl-(N-acetylglucosamine)-L-alanyl-D-glutamyl-meso-2,6-diaminopimeloyl-D-alanyl-D-alanine. Undecaprenyl-diphospho-N-acetylmuramoyl-L-alanyl-D-glutamyl-meso-2,6-diaminopimeloyl-D-alanyl-D-alanine + UDP-N-acetyl-alpha-D-glucosamine <=> Undecaprenyl-diphospho-N-acetylmuramoyl-(N-acetylglucosamine)-L-alanyl-D-glutamyl-meso-2,6-diaminopimeloyl-D-alanyl-D-alanine + UDP (R05032, EC 2.4.1.227). Catalysed by UDP-N-acetylglucosamine--N-acetylmuramyl-(pentapeptide) pyrophosphoryl-undecaprenol N-acetylglucosamine transferase: murG.
  UDP-N-acetyl-3-(1-carboxyvinyl)-D-glucosamine => UDP-N-acetylmuramate. UDP-N-acetylmuramate + NADP+ <=> UDP-N-acetyl-3-(1-carboxyvinyl)-D-glucosamine + NADPH + H+ (R03192, EC 1.3.1.98). Catalysed by UDP-N-acetylmuramate dehydrogenase: murB.
  D-Alanine <=> D-Alanyl-D-alanine. ATP + 2 D-Alanine <=> ADP + Orthophosphate + D-Alanyl-D-alanine (R01150, EC 6.3.2.4). Catalysed by D-alanine-D-alanine ligase: ddl (KRH_10370).
  trans,trans-Farnesyl diphosphate => di-trans,poly-cis-Undecaprenyl diphosphate. trans,trans-Farnesyl diphosphate + 8 Isopentenyl diphosphate <=> di-trans,poly-cis-Undecaprenyl diphosphate + 8 Diphosphate (R06447, EC 2.5.1.31). Catalysed by undecaprenyl diphosphate synthase: uppS (KRH_12910).
  di-trans,poly-cis-Undecaprenyl diphosphate => di-trans,poly-cis-Undecaprenyl phosphate. di-trans,poly-cis-Undecaprenyl diphosphate + H2O <=> di-trans,poly-cis-Undecaprenyl phosphate + Orthophosphate (R05627, EC 3.6.1.27). Catalysed by undecaprenyl-diphosphatase: uppP (KRH_13930).

Other genes on the map
  ftsW (KRH_14830): cell division protein FtsW [K03588; EC 2.4.99.28]
  rodA (KRH_20640): putative cell division protein RodA [K03588; EC 2.4.99.28]
  ftsI (KRH_14880): peptidoglycan synthase FtsI precursor [K03587; EC 3.4.16.4]
  pbpA (KRH_20650): penicillin-binding protein PbpA [K05364]
  dac (KRH_19330): putative D-alanyl-D-alanine carboxypeptidase [K07259; EC 3.4.16.4, 3.4.21.-]
  dac (KRH_15330): putative D-alanyl-D-alanine carboxypeptidase [K07260; EC 3.4.17.14]
